Riboflavin biosynthesis in Desulfovibrio legallii

Class: Cofactor biosynthesis. Proteins placed by automatic annotation (unreviewed entries).

Sub-pathway: 2-hydroxy-3-oxobutyl phosphate from D-ribulose 5-phosphate
Step 1 of 1: 3,4-dihydroxy-2-butanone-4-phosphate synthase (EC 4.1.99.12). Genes: ribB (SAMN05192586_101194, A0A1G7I913), ribB (EB812_11465, A0A6H3FBS9)
  D-ribulose 5-phosphate = (2S)-2-hydroxy-3-oxobutyl phosphate + formate + H(+) [RHEA:18457]
Step 1 of 1: 3,4-dihydroxy-2-butanone-4-phosphate synthase (EC 4.1.99.12); GTP cyclohydrolase II (EC 3.5.4.25). Genes: ribBA (SAMN05192586_10134, A0A1G7HUM6), ribBA (EB812_03025, A0A6H3FB39)
  D-ribulose 5-phosphate = (2S)-2-hydroxy-3-oxobutyl phosphate + formate + H(+) [RHEA:18457]
  GTP + 4 H2O = 2,5-diamino-6-hydroxy-4-(5-phosphoribosylamino)-pyrimidine + formate + 2 phosphate + 3 H(+) [RHEA:23704]

Sub-pathway: 5-amino-6-(D-ribitylamino)uracil from GTP
Step 2 of 4: diaminohydroxyphosphoribosylaminopyrimidine deaminase (EC 3.5.4.26); 5-amino-6-(5-phosphoribosylamino)uracil reductase (EC 1.1.1.193). Genes: SAMN05192586_11121 (A0A1G7NDB4), ribD (EB812_01415, A0A6H3FDX0)
  2,5-diamino-6-hydroxy-4-(5-phosphoribosylamino)-pyrimidine + H2O + H(+) = 5-amino-6-(5-phospho-D-ribosylamino)uracil + NH4(+) [RHEA:21868]
  5-amino-6-(5-phospho-D-ribitylamino)uracil + NADP(+) = 5-amino-6-(5-phospho-D-ribosylamino)uracil + NADPH + H(+) [RHEA:17845]

Sub-pathway: riboflavin from 2-hydroxy-3-oxobutyl phosphate and 5-amino-6-(D-ribitylamino)uracil
Step 1 of 2: 6,7-dimethyl-8-ribityllumazine synthase (EC 2.5.1.78). Genes: ribH (SAMN05192586_11123, A0A1G7NBI9), ribH (EB812_01425, A0A6H3FDF1)
  (2S)-2-hydroxy-3-oxobutyl phosphate + 5-amino-6-(D-ribitylamino)uracil = 6,7-dimethyl-8-(1-D-ribityl)lumazine + phosphate + 2 H2O + H(+) [RHEA:26152]
